Organism: Kangiella koreensis DSM 16069. Proteins placed by automatic annotation (unreviewed entries).

Sub-pathway: 1-deoxy-D-xylulose 5-phosphate from D-glyceraldehyde 3-phosphate and pyruvate
Step 1 of 1: 1-deoxy-D-xylulose-5-phosphate synthase (EC 2.2.1.7). Genes: dxs (Kkor_0483, C7R8P0)
  D-glyceraldehyde 3-phosphate + pyruvate + H(+) = 1-deoxy-D-xylulose 5-phosphate + CO2 [RHEA:12605]

Pathway: 1-deoxy-D-xylulose 5-phosphate biosynthesis (metabolic intermediate biosynthesis) in Kangiella koreensis DSM 16069.
